Disease: Short Stature, Developmental Delay, and Congenital Heart Defects
Species: Mus musculus
Database: Rat Genome Database disease ontology annotations
Identifier: DOID:9008862
Synonyms: SDDHD; TKT deficiency; transketolase deficiency
Parent terms: is a congenital heart disease; is a Dwarfism; is a Developmental Disabilities
Evidence codes: ISO sequence orthology

Genes annotated directly (1):
- Tkt (transketolase): ISO from OMIM; ISO from ClinVar PMID:25741868
